Pathway: Acarbose and validamycin biosynthesis - Legionella clemsonensis
KEGG pathway lcd00525
Organism: Legionella clemsonensis (Prokaryotes > Bacteria > other Gammaproteobacteria > Legionella)
Projected from a reference pathway through KEGG orthologs, so not all of it need apply to this organism.
Class: Metabolism > Biosynthesis of other secondary metabolites

Reactions:
  D-Glucose 1-phosphate => dTDP-glucose. dTTP + D-Glucose 1-phosphate <=> Diphosphate + dTDP-glucose (R02328, EC 2.7.7.24). Catalysed by glucose-1-phosphate thymidylyltransferase: rmlA2 (clem_09525).
  dTDP-glucose => dTDP-4-oxo-6-deoxy-D-glucose. dTDP-glucose <=> dTDP-4-oxo-6-deoxy-D-glucose + H2O (R06513, EC 4.2.1.46). Catalysed by dTDP-glucose 4,6-dehydratase: clem_01025, rfbB_1 (clem_09415).
